# Coenzyme metabolism > biotin biosynthesis

Organism: Oryza sativa ssp. japonica
Source: MapMan bin assignment (PLAZA 5.0)

Coenzyme metabolism > biotin biosynthesis > 7-keto-8-aminopelargonic acid (KAPA) synthase (1):
LOC4349380

Coenzyme metabolism > biotin biosynthesis > bifunctional diaminopelargonic acid (DAPA) aminotransferase and dethiobiotin synthetase (1):
- LOC4345056 (bifunctional dethiobiotin synthetase/7,8-diamino-pelargonic acid aminotransferase, mitochondrial-like)

Coenzyme metabolism > biotin biosynthesis > biotin synthase (1):
LOC4346185

Coenzyme metabolism > biotin biosynthesis > biotin:protein ligase (1):
- LOC4328417 (biotin--protein ligase 2)

Identifier: 7.6
Parent bin: Coenzyme metabolism
Child terms with annotated genes: Coenzyme metabolism > biotin biosynthesis > 7-keto-8-aminopelargonic acid (KAPA) synthase (1); Coenzyme metabolism > biotin biosynthesis > bifunctional diaminopelargonic acid (DAPA) aminotransferase and dethiobiotin synthetase (1); Coenzyme metabolism > biotin biosynthesis > biotin synthase (1); Coenzyme metabolism > biotin biosynthesis > biotin:protein ligase (1)
